A KEGG organism pathway
Organism: Actinosynnema pretiosum (Prokaryotes > Bacteria > Actinomycetota > Actinosynnema)
Derived from the reference map by orthology, which does not show that the pathway is active here.

[Reactions]
- 2-Oxo-3-hydroxy-4-phosphobutanoate <=> O-Phospho-4-hydroxy-L-threonine. O-Phospho-4-hydroxy-L-threonine + 2-Oxoglutarate <=> 2-Oxo-3-hydroxy-4-phosphobutanoate + L-Glutamate (R05085, EC 2.6.1.52). Catalysed by phosphoserine aminotransferase: CNX65_02615.
- Pyridoxine phosphate => Pyridoxal phosphate. Pyridoxine phosphate + Oxygen <=> Hydrogen peroxide + Pyridoxal phosphate (R00278, EC 1.4.3.5). Catalysed by pyridoxamine 5'-phosphate oxidase: pdxH (CNX65_02550).
- D-Ribose 5-phosphate + D-Glyceraldehyde 3-phosphate + L-Glutamine => Pyridoxal phosphate. D-Ribose 5-phosphate + D-Glyceraldehyde 3-phosphate + L-Glutamine <=> Pyridoxal phosphate + L-Glutamate + 3 H2O + Orthophosphate (R10089, EC 4.3.3.6). Catalysed by pyridoxal 5'-phosphate synthase pdxS subunit: CNX65_10745; pyridoxal 5'-phosphate synthase pdxT subunit: CNX65_10750.
- O-Phospho-4-hydroxy-L-threonine => 4-Hydroxy-L-threonine. O-Phospho-4-hydroxy-L-threonine + H2O <=> 4-Hydroxy-L-threonine + Orthophosphate (R05086, EC 4.2.3.1). Catalysed by threonine synthase: CNX65_30300, CNX65_06015.
- Pyridoxine <=> Pyridoxal. Pyridoxine + NADP+ <=> Pyridoxal + NADPH + H+ (R01708, EC 1.1.1.65). Catalysed by pyridoxine 4-dehydrogenase: CNX65_33280, CNX65_26475.
- Pyridoxine <=> Pyridoxal. Pyridoxine + Oxygen <=> Pyridoxal + Hydrogen peroxide (R01711, EC 1.4.3.5). Catalysed by pyridoxamine 5'-phosphate oxidase: pdxH.
- Pyridoxamine phosphate => Pyridoxal phosphate. Pyridoxamine phosphate + H2O + Oxygen <=> Pyridoxal phosphate + Ammonia + Hydrogen peroxide (R00277, EC 1.4.3.5). Catalysed by pyridoxamine 5'-phosphate oxidase: pdxH.
- Pyridoxamine <=> Pyridoxal. Pyridoxamine + H2O + Oxygen <=> Pyridoxal + Ammonia + Hydrogen peroxide (R01710, EC 1.4.3.5). Catalysed by pyridoxamine 5'-phosphate oxidase: pdxH.

This pathway is Vitamin B6 metabolism - Actinosynnema pretiosum.
KEGG pathway apre00750
Class: Metabolism > Metabolism of cofactors and vitamins

[Modules complete in this genome]
- Pyridoxal phosphate biosynthesis, R5P + glyceraldehyde-3P + glutamine => pyridoxal-P (M00916)
